Organism: Ventosimonas gracilis. Proteins placed by automatic annotation (unreviewed entries).

Sub-pathway: UDP-N-acetyl-alpha-D-glucosamine from N-acetyl-alpha-D-glucosamine 1-phosphate
Step 1 of 1: UDP-N-acetylglucosamine diphosphorylase (EC 2.7.7.23); glucosamine-1-phosphate N-acetyltransferase (EC 2.3.1.157). Genes: glmU (AXE65_11885, A0A139SW60)
  N-acetyl-alpha-D-glucosamine 1-phosphate + UTP + H(+) = UDP-N-acetyl-alpha-D-glucosamine + diphosphate [RHEA:13509]
  alpha-D-glucosamine 1-phosphate + acetyl-CoA = N-acetyl-alpha-D-glucosamine 1-phosphate + CoA + H(+) [RHEA:13725]

Pathway: UDP-N-acetyl-alpha-D-glucosamine biosynthesis (nucleotide-sugar biosynthesis) in Ventosimonas gracilis.
